Pathway: Calcium signaling pathway - Rhinolophus hipposideros (lesser horseshoe bat)
KEGG pathway rhii04020
Organism: Rhinolophus hipposideros (lesser horseshoe bat) (Eukaryotes > Animals > Mammals > Chiroptera)
Derived from the reference map by orthology, which does not show that the pathway is active here.
Only part of this genome's gene assignments is listed here.
Class: Environmental Information Processing > Signal transduction

Ca2+ that enters the cell from the outside is a principal source of signal Ca2+. Entry of Ca2+ is driven by the presence of a large electrochemical gradient across the plasma membrane. Cells use this external source of signal Ca2+ by activating various entry channels with widely different properties. The voltage-operated channels (VOCs) are found in excitable cells and generate the rapid Ca2+ fluxes that control fast cellular processes. There are many other Ca2+-entry channels, such as the receptor-operated channels (ROCs), for example the NMDA (N-methyl-D-aspartate) receptors (NMDARs) that respond to glutamate. There also are second-messenger-operated channels (SMOCs) and store-operated channels (SOCs). The other principal source of Ca2+ for signalling is the internal stores that are located primarily in the endoplasmic/sarcoplasmic reticulum (ER/SR), in which inositol-1,4,5-trisphosphate receptors (IP3Rs) or ryanodine receptors (RYRs) regulate the release of Ca2+. The principal activator of these channels is Ca2+ itself and this process of Ca2+-induced Ca2+ release is central to the mechanism of Ca2+ signalling. Various second messengers or modulators also control the release of Ca2+. IP3, which is generated by pathways using different isoforms of phospholipase C (PLCbeta, delta, epsilon, gamma and zeta), regulates the IP3Rs. Cyclic ADP-ribose (cADPR) releases Ca2+ via RYRs. Nicotinic acid adenine dinucleotide phosphate (NAADP) may activate a distinct Ca2+ release mechanism on separate acidic Ca2+ stores. Ca2+ release via the NAADP-sensitive mechanism may also feedback onto either RYRs or IP3Rs. cADPR and NAADP are generated by CD38. This enzyme might be sensitive to the cellular metabolism, as ATP and NADH inhibit it. The influx of Ca2+ from the environment or release from internal stores causes a very rapid and dramatic increase in cytoplasmic calcium concentration, which has been widely exploited for signal transduction. Some proteins, such as troponin C (TnC) involved in muscle contraction, directly bind to and sense Ca2+. However, in other cases Ca2+ is sensed through intermediate calcium sensors such as calmodulin (CALM).

Interactions and regulation (reference wiring, genes placed by orthology):
Key: -> activation, -| inhibition, => induced expression, =| repressed expression, --- binding, -+- dissociation, ..> indirect effect, -/- lost interaction, ... state change.
CHRM1 group (CHRM1, ADRB1, HTR5A, HTR6, ADORA2A, LOC308498843) -> GNAL/LOC308490892/LOC308490893
GNAL/LOC308490892/LOC308490893 -> ADCY1 group (ADCY1, ADCY2, ADCY3, ADCY4)
ADCY1 group is linked to PRKACB/PRKACA via 3',5'-Cyclic AMP
ATP2B4 group (ATP2B4, ATP2B3, ATP2B1, ATP2B2) is linked to Calcium cation (relation type not given)
Calcium cation is linked to PLCD3/PLCD4/PLCD1 and MCU (relation type not given)
PLCD3/PLCD4/PLCD1 is linked to ITPR1/ITPR2 via D-myo-Inositol 1,4,5-trisphosphate
PLCD3/PLCD4/PLCD1 is linked to PRKCA/PRKCB/PRKCG via Diacylglycerol
ITPR1/ITPR2 is linked to Calcium cation (relation type not given)
PRKCA/PRKCB/PRKCG is linked to Calcium cation (relation type not given)
STIM1/STIM2 -> ORAI2
ORAI2 is linked to Calcium cation (relation type not given)
SLN/MRLN -| ATP2A3/ATP2A2/ATP2A1
ATP2A3/ATP2A2/ATP2A1 is linked to Calcium cation (relation type not given)
The complex of VDAC2 group (VDAC2, VDAC3, LOC308503484, LOC308494782, LOC308509224) + SLC25A6 group (SLC25A6, SLC25A5, SLC25A4, SLC25A31, LOC308494791, LOC308498553) is linked to Calcium cation (relation type not given)
TNNC2 is linked to Calcium cation (relation type not given)
CACNA1C/CACNA1D/CACNA1S is linked to Calcium cation (relation type not given)
CACNA1C/CACNA1D/CACNA1S -> RYR1/RYR2
RYR1/RYR2 is linked to Calcium cation (relation type not given)
CACNA1B/CACNA1E is linked to Calcium cation (relation type not given)
CHRNA7 group (CHRNA7, GRIN2A, GRIN2C, GRIN2D, P2RX2, P2RX3, P2RX4, P2RX5, P2RX6, P2RX7) is linked to Calcium cation (relation type not given)
PHKG1 group (PHKG1, PHKB, PHKA1, PHKA2, LOC308493431) --- CALM3 group (CALM3, CALM1, CALML4, CALML6, CALM2, LOC308488488, LOC308494843, LOC308497357, LOC308501159)
CALM3 group -> MYLK3/MYLK; PDE1A/PDE1B/PDE1C; ADCY1/ADCY3
CALM3 group is linked to Calcium cation (relation type not given)
CALM3 group --- NOS1/NOS2
PPP3CA group (PPP3CA, PPP3CB, PPP3CC, PPP3R2, PPP3R1) --- CALM3 group
PPP3CA group -> NFATC1/NFATC3/NFATC4 (dephosphorylation)
CAMK1G group (CAMK1G, CAMK1D, CAMK1, CAMK2A, CAMK2G, CAMK2D, CAMK2B, CAMK4) --- CALM3 group
PDGFD group (PDGFD, PDGFC, FGF1, FGF18, FGF16, FGF9, FGF20, FGF5, FGF7, FGF10, FGF6, FGF3, FGF4, FGF8, FGF17, FGF22, FGF23, VEGFB, VEGFD, VEGFC, NGF, HGF) -> EGFR group (EGFR, ERBB3, ERBB4, PDGFRA, PDGFRB, FGFR1, FGFR2, FGFR3, FGFR4, FLT1, FLT4, KDR, NTRK1, NTRK2, MET, MST1R, RET, LOC308494672, LOC308494023)
EGFR group -> PLCG1/PLCG2
PLCG1/PLCG2 is linked to ITPR1/ITPR2 via D-myo-Inositol 1,4,5-trisphosphate
PLCG1/PLCG2 is linked to PRKCA/PRKCB/PRKCG via Diacylglycerol
BDKRB2 group (BDKRB2, CHRM1, CHRM2, ADRA1B, ADRA1D, HRH1, HTR2A, HTR2B, AGTR1, GRPR, EDNRA, NTSR1, AVPR1A, AVPR1B, OXTR, LHCGR, PTGER1, PTGFR, TBXA2R, PTAFR, TRHR, CYSLTR1, CYSLTR2, GRM5) -> GNA11/LOC308504853
GNA11/LOC308504853 -> PLCB4 group (PLCB4, PLCB1, PLCB2, PLCB3)
PLCB4 group is linked to ITPR1/ITPR2 via D-myo-Inositol 1,4,5-trisphosphate
PLCB4 group is linked to PRKCA/PRKCB/PRKCG via Diacylglycerol
PTK2B is linked to Calcium cation (relation type not given)
SPHK1/SPHK2 is linked to Sphingosine 1-phosphate (relation type not given)
1-Phosphatidyl-1D-myo-inositol 3,5-bisphosphate is linked to TPCN1 and MCOLN1/MCOLN2 (relation type not given)
MCOLN1/MCOLN2 is linked to Calcium cation (relation type not given)
TPCN1 is linked to Calcium cation (relation type not given)
ITPKC/ITPKB/ITPKA is linked to Calcium cation (relation type not given)

Genes:
ASPH (308506389): aspartate beta-hydroxylase [K00476; EC 1.14.11.16]
LOC308493431 (308493431): phosphorylase kinase gamma subunit [K00871; EC 2.7.11.19]
PHKG1 (308499504): phosphorylase kinase gamma subunit [K00871; EC 2.7.11.19]
MYLK3 (308490002): myosin-light-chain kinase [K00907; EC 2.7.11.18]
MYLK (308505060): myosin-light-chain kinase [K00907; EC 2.7.11.18]
ITPKC (308490339): 1D-myo-inositol-triphosphate 3-kinase [K00911; EC 2.7.1.127]
ITPKB (308493375): 1D-myo-inositol-triphosphate 3-kinase [K00911; EC 2.7.1.127]
ITPKA (308497471): 1D-myo-inositol-triphosphate 3-kinase [K00911; EC 2.7.1.127]
PLCG1 (308490903): phosphatidylinositol phospholipase C, gamma-1 [K01116; EC 3.1.4.11]
LOC308488488 (308488488): calmodulin [K02183]
CALM3 (308490358): calmodulin [K02183]
LOC308494843 (308494843): calmodulin [K02183]
LOC308497357 (308497357): calmodulin [K02183]
CALM1 (308497999): calmodulin [K02183]
CALML4 (308498425): calmodulin [K02183]
CALML6 (308500967): calmodulin [K02183]
LOC308501159 (308501159): calmodulin [K02183]
CALM2 (308506330): calmodulin [K02183]
NGF (308487169): nerve growth factor, beta [K02582]
PRKCA (308488212): classical protein kinase C alpha type [K02677; EC 2.7.11.13]
NTRK1 (308487239): neurotrophic tyrosine kinase receptor type 1 [K03176; EC 2.7.10.1]
BDKRB2 (308497376): bradykinin receptor B2 [K03916]
CHRM1 (308503176): muscarinic acetylcholine receptor M1 [K04129]
CHRM2 (308492776): muscarinic acetylcholine receptor M2 [K04130]
ADRA1B (308491378): adrenergic receptor alpha-1B [K04136]
ADRA1D (308490928): adrenergic receptor alpha-1D [K04137]
ADRB1 (308508276): adrenergic receptor beta-1 [K04141]
HRH1 (308507545): histamine receptor H1 [K04149]
HTR2A (308496924): 5-hydroxytryptamine receptor 2 [K04157]
HTR2B (308498734): 5-hydroxytryptamine receptor 2 [K04157]
HTR5A (308493029): 5-hydroxytryptamine receptor 5 [K04161]
LOC308498843 (308498843): 5-hydroxytryptamine receptor 5 [K04161]
HTR6 (308500480): 5-hydroxytryptamine receptor 6 [K04162]
AGTR1 (308503779): angiotensin II receptor type 1 [K04166]
GRPR (308494517): gastrin-releasing peptide receptor [K04169]
EDNRA (308509522): endothelin receptor type A [K04197]
NTSR1 (308491002): neurotensin receptor 1 [K04211]
AVPR1A (308501604): arginine vasopressin receptor 1A [K04226]
AVPR1B (308487669): arginine vasopressin receptor 1B [K04227]
OXTR (308507098): oxytocin receptor [K04229]
LHCGR (308505880): lutropin-choriogonadotropic hormone receptor [K04248]
PTGER1 (308508703): prostaglandin E receptor 1 [K04258]
PTGFR (308500652): prostaglandin F receptor [K04262]
TBXA2R (308509159): thromboxane A2 receptor [K04264]
ADORA2A (308492525): adenosine receptor A2a [K04266]
PTAFR (308500621): platelet-activating factor receptor [K04279]
TRHR (308506819): thyrotropin-releasing hormone receptor [K04282]
CYSLTR1 (308494848): cysteinyl leukotriene receptor 1 [K04322]
CYSLTR2 (308496688): cysteinyl leukotriene receptor 2 [K04323]
PRKACB (308500581): protein kinase A [K04345; EC 2.7.11.11]
PRKACA (308509116): protein kinase A [K04345; EC 2.7.11.11]
PPP3CA (308496719): serine/threonine-protein phosphatase 2B catalytic subunit [K04348; EC 3.1.3.16]
PPP3CB (308508435): serine/threonine-protein phosphatase 2B catalytic subunit [K04348; EC 3.1.3.16]
PPP3CC (308508711): serine/threonine-protein phosphatase 2B catalytic subunit [K04348; EC 3.1.3.16]
FGF18 (308491652): fibroblast growth factor [K04358]
FGF16 (308494718): fibroblast growth factor [K04358]
FGF9 (308496451): fibroblast growth factor [K04358]
FGF20 (308496747): fibroblast growth factor [K04358]
FGF5 (308497215): fibroblast growth factor [K04358]
FGF7 (308498290): fibroblast growth factor [K04358]
FGF10 (308500017): fibroblast growth factor [K04358]
FGF6 (308502069): fibroblast growth factor [K04358]
FGF3 (308503060): fibroblast growth factor [K04358]
FGF4 (308503737): fibroblast growth factor [K04358]
FGF8 (308507813): fibroblast growth factor [K04358]
FGF17 (308508605): fibroblast growth factor [K04358]
FGF22 (308508887): fibroblast growth factor [K04358]
NTRK2 (308505298): neurotrophic tyrosine kinase receptor type 2 [K04360; EC 2.7.10.1]
EGFR (308510177): epidermal growth factor receptor [K04361; EC 2.7.10.1]
FGFR1 (308496344): fibroblast growth factor receptor 1 [K04362; EC 2.7.10.1]
PDGFRA (308506297): platelet-derived growth factor receptor alpha [K04363; EC 2.7.10.1]
NFATC1 (308509949): nuclear factor of activated T-cells, cytoplasmic 1 [K04446]
CAMK2A (308491482): calcium/calmodulin-dependent protein kinase (CaM kinase) II [K04515; EC 2.7.11.17]
CAMK2G (308507873): calcium/calmodulin-dependent protein kinase (CaM kinase) II [K04515; EC 2.7.11.17]
CAMK2D (308509327): calcium/calmodulin-dependent protein kinase (CaM kinase) II [K04515; EC 2.7.11.17]
CAMK2B (308510569): calcium/calmodulin-dependent protein kinase (CaM kinase) II [K04515; EC 2.7.11.17]
GRM5 (308504368): metabotropic glutamate receptor 5 [K04604]
LOC308490892 (308490892): guanine nucleotide-binding protein G(s) subunit alpha [K04632]
LOC308490893 (308490893): guanine nucleotide-binding protein G(s) subunit alpha [K04632]
GNAL (308509713): guanine nucleotide-binding protein G(olf) subunit alpha [K04633]
LOC308504853 (308504853): guanine nucleotide-binding protein G(q) subunit alpha [K04634]
GNA11 (308508619): guanine nucleotide-binding protein subunit alpha-11 [K04635]
SPHK1 (308489190): sphingosine kinase [K04718; EC 2.7.1.91]
SPHK2 (308490053): sphingosine kinase [K04718; EC 2.7.1.91]
CHRNA7 (308494069): nicotinic acetylcholine receptor alpha-7 [K04809]
CACNA1B (308505333): voltage-dependent calcium channel N type alpha-1B [K04849]
CACNA1C (308501977): voltage-dependent calcium channel L type alpha-1C [K04850]
CACNA1D (308507715): voltage-dependent calcium channel L type alpha-1D [K04851]
CACNA1E (308486997): voltage-dependent calcium channel R type alpha-1E [K04852]
CACNA1S (308493141): voltage-dependent calcium channel L type alpha-1S [K04857]
ITPR1 (308507051): inositol 1,4,5-triphosphate receptor type 1 [K04958]
ITPR2 (308502751): inositol 1,4,5-triphosphate receptor type 2 [K04959]
RYR1 (308489546): ryanodine receptor 1 [K04961]
RYR2 (308493173): ryanodine receptor 2 [K04962]
MCOLN1 (308508794): mucolipin 1 [K04992]
MCOLN2 (308500754): mucolipin 2 [K04993]
ERBB3 (308502591): receptor tyrosine-protein kinase erbB-3 [K05084; EC 2.7.10.1]
ERBB4 (308499395): receptor tyrosine-protein kinase erbB-4 [K05085; EC 2.7.10.1]
PDGFRB (308491704): platelet-derived growth factor receptor beta [K05089; EC 2.7.10.1]
FGFR2 (308507861): fibroblast growth factor receptor 2 [K05093; EC 2.7.10.1]
FGFR3 (308495614): fibroblast growth factor receptor 3 [K05094; EC 2.7.10.1]
FGFR4 (308491507): fibroblast growth factor receptor 4 [K05095; EC 2.7.10.1]
LOC308494672 (308494672): FMS-like tyrosine kinase 1 [K05096; EC 2.7.10.1]
FLT1 (308496529): FMS-like tyrosine kinase 1 [K05096; EC 2.7.10.1]
FLT4 (308491720): FMS-like tyrosine kinase 4 [K05097; EC 2.7.10.1]
KDR (308500102): kinase insert domain protein receptor [K05098; EC 2.7.10.1]
MET (308493087): proto-oncogene tyrosine-protein kinase Met [K05099; EC 2.7.10.1]
MST1R (308507429): macrophage-stimulating 1 receptor [K05100; EC 2.7.10.1]
LOC308494023 (308494023): neurotrophic tyrosine kinase, receptor type 3 [K05101; EC 2.7.10.1]
RET (308508425): proto-oncogene tyrosine-protein kinase Ret [K05126; EC 2.7.10.1]
GRIN2A (308493760): glutamate receptor ionotropic, NMDA 2A [K05209]
GRIN2C (308488796): glutamate receptor ionotropic, NMDA 2C [K05211]
GRIN2D (308490482): glutamate receptor ionotropic, NMDA 2D [K05212]
P2RX2 (308492356): P2X purinoceptor 2 [K05216]
P2RX3 (308504344): P2X purinoceptor 3 [K05217]
P2RX4 (308492163): P2X purinoceptor 4 [K05218]
P2RX5 (308488414): P2X purinoceptor 5 [K05219]
P2RX7 (308492161): P2X purinoceptor 7 [K05220]
P2RX6 (308492398): P2X purinoceptor 6 [K05221]
VEGFD (308495423): vascular endothelial growth factor C/D [K05449]
VEGFC (308496922): vascular endothelial growth factor C/D [K05449]
PDGFD (308503664): platelet derived growth factor C/D [K05450]
PDGFC (308509594): platelet derived growth factor C/D [K05450]
HGF (308510175): hepatocyte growth factor [K05460]
ATP2B4 (308487961): P-type Ca2+ transporter type 2B [K05850; EC 7.2.2.10]
ATP2B3 (308495465): P-type Ca2+ transporter type 2B [K05850; EC 7.2.2.10]
ATP2B1 (308501621): P-type Ca2+ transporter type 2B [K05850; EC 7.2.2.10]
ATP2B2 (308507442): P-type Ca2+ transporter type 2B [K05850; EC 7.2.2.10]
ATP2A3 (308488544): P-type Ca2+ transporter type 2A [K05853; EC 7.2.2.10]
ATP2A2 (308492155): P-type Ca2+ transporter type 2A [K05853; EC 7.2.2.10]
ATP2A1 (308493774): P-type Ca2+ transporter type 2A [K05853; EC 7.2.2.10]
PLCD3 (308489181): phosphatidylinositol phospholipase C, delta [K05857; EC 3.1.4.11]
PLCD4 (308498649): phosphatidylinositol phospholipase C, delta [K05857; EC 3.1.4.11]
PLCD1 (308507382): phosphatidylinositol phospholipase C, delta [K05857; EC 3.1.4.11]
PLCB4 (308490811): phosphatidylinositol phospholipase C, beta [K05858; EC 3.1.4.11]
PLCB1 (308491341): phosphatidylinositol phospholipase C, beta [K05858; EC 3.1.4.11]
PLCB2 (308497538): phosphatidylinositol phospholipase C, beta [K05858; EC 3.1.4.11]
PLCB3 (308504243): phosphatidylinositol phospholipase C, beta [K05858; EC 3.1.4.11]
PLCG2 (308489768): phosphatidylinositol phospholipase C, gamma-2 [K05859; EC 3.1.4.11]
LOC308503484 (308503484): voltage-dependent anion channel protein 1 [K05862]
LOC308494791 (308494791): solute carrier family 25 (mitochondrial adenine nucleotide translocator), member 4/5/6/31 [K05863]
SLC25A6 (308495378): solute carrier family 25 (mitochondrial adenine nucleotide translocator), member 4/5/6/31 [K05863]
SLC25A5 (308495574): solute carrier family 25 (mitochondrial adenine nucleotide translocator), member 4/5/6/31 [K05863]
SLC25A4 (308497002): solute carrier family 25 (mitochondrial adenine nucleotide translocator), member 4/5/6/31 [K05863]
LOC308498553 (308498553): solute carrier family 25 (mitochondrial adenine nucleotide translocator), member 4/5/6/31 [K05863]
SLC25A31 (308508740): solute carrier family 25 (mitochondrial adenine nucleotide translocator), member 4/5/6/31 [K05863]
CAMK4 (308499571): calcium/calmodulin-dependent protein kinase IV [K05869; EC 2.7.11.17]
PTK2B (308508644): focal adhesion kinase 2 [K05871; EC 2.7.10.2]
PPP3R2 (308504998): serine/threonine-protein phosphatase 2B regulatory subunit [K06268]
PPP3R1 (308506317): serine/threonine-protein phosphatase 2B regulatory subunit [K06268]
PHKB (308489500): phosphorylase kinase alpha/beta subunit [K07190]
PHKA1 (308494551): phosphorylase kinase alpha/beta subunit [K07190]
PHKA2 (308495513): phosphorylase kinase alpha/beta subunit [K07190]
ADCY1 (308510581): adenylate cyclase 1 [K08041; EC 4.6.1.1]
ADCY2 (308500075): adenylate cyclase 2 [K08042; EC 4.6.1.1]
ADCY3 (308506087): adenylate cyclase 3 [K08043; EC 4.6.1.1]
ADCY4 (308497683): adenylate cyclase 4 [K08044; EC 4.6.1.1]
CAMK1G (308487062): calcium/calmodulin-dependent protein kinase I [K08794; EC 2.7.11.17]
CAMK1D (308500671): calcium/calmodulin-dependent protein kinase I [K08794; EC 2.7.11.17]
CAMK1 (308507292): calcium/calmodulin-dependent protein kinase I [K08794; EC 2.7.11.17]
TNNC2 (308490658): troponin C, skeletal muscle [K12042]
NOS1 (308492266): nitric-oxide synthase, brain [K13240; EC 1.14.13.39]
NOS2 (308488308): nitric-oxide synthase, inducible [K13241; EC 1.14.13.39]
PDE1A (308499316): calcium/calmodulin-dependent 3',5'-cyclic nucleotide phosphodiesterase [K13755; EC 3.1.4.17]
PDE1B (308502862): calcium/calmodulin-dependent 3',5'-cyclic nucleotide phosphodiesterase [K13755; EC 3.1.4.17]
PDE1C (308510601): calcium/calmodulin-dependent 3',5'-cyclic nucleotide phosphodiesterase [K13755; EC 3.1.4.17]
LOC308494782 (308494782): voltage-dependent anion channel protein 2 [K15040]
VDAC2 (308508437): voltage-dependent anion channel protein 2 [K15040]
VDAC3 (308497015): voltage-dependent anion channel protein 3 [K15041]
LOC308509224 (308509224): voltage-dependent anion channel protein 3 [K15041]
ORAI2 (308499900): calcium release-activated calcium channel protein 2 [K16057]
STIM1 (308503213): stromal interaction molecule 1 [K16059]
VEGFB (308504274): vascular endothelial growth factor B [K16858]
TPCN1 (308492081): two pore calcium channel protein 1 [K16896]
NFATC3 (308490442): nuclear factor of activated T-cells, cytoplasmic 3 [K17333]
NFATC4 (308497364): nuclear factor of activated T-cells, cytoplasmic 4 [K17334]
STIM2 (308499308): stromal interaction molecule 2 [K18196]
FGF1 (308491451): fibroblast growth factor 1 [K18496]
PRKCB (308493456): classical protein kinase C beta type [K19662; EC 2.7.11.13]
PRKCG (308490169): classical protein kinase C gamma type [K19663; EC 2.7.11.13]
MCU (308508118): calcium uniporter protein, mitochondrial [K20858]
FGF23 (308502437): fibroblast growth factor 23 [K22428]
SLN (308503223): sarcolipin [K22642]
MRLN (308508456): myoregulin [K22643]
